Malonyl-CoA biosynthesis in Herbaspirillum aquaticum

Class: Lipid metabolism. Proteins placed by automatic annotation (unreviewed entries).

Sub-pathway: malonyl-CoA from acetyl-CoA
Step 1 of 1: biotin carboxylase (EC 6.3.4.14). Genes: accC (CEJ45_17125, A0A225SRK9)
  N(6)-biotinyl-L-lysyl-[protein] + hydrogencarbonate + ATP = N(6)-carboxybiotinyl-L-lysyl-[protein] + ADP + phosphate + H(+) [RHEA:13501]
Step 1 of 1: acetyl-CoA carboxytransferase (EC 2.1.3.15). Genes: accD (CEJ45_09850, A0A225SV24), accA (CEJ45_06065, A0A225SY82)
  N(6)-carboxybiotinyl-L-lysyl-[protein] + acetyl-CoA = N(6)-biotinyl-L-lysyl-[protein] + malonyl-CoA [RHEA:54728]
